Pathway: Neuroactive ligand signaling - Lepidochelys kempii (Atlantic ridley)
KEGG pathway lkp04082
Organism: Lepidochelys kempii (Atlantic ridley) (Eukaryotes > Animals > Reptiles > Testudines)
The steps and any description are KEGG's general ones. This genome's genes are matched to them by orthology.
Only part of this genome's gene assignments is listed here.
Class: Environmental Information Processing > Signaling molecules and interaction

Interactions and regulation (reference wiring, genes placed by orthology)
* L-Glutamate is linked to GRM5, GRM2 group (GRM2, GRM3, GRM4, GRM7, GRM8), GRIN3A group (GRIN3A, GRIN3B, GRIN1, GRIN2A, GRIN2C, GRIN2D), GRIA1 group (GRIA1, GRIA2, GRIA3, GRIA4), GRIK1 group (GRIK1, GRIK2, GRIK3, GRIK4) and SLC1A2 group (SLC1A2, SLC1A3, SLC1A7, 140903081 [SLC1A6], 140903308 [SLC1A7]) (relation type not given).
* GRM5 activates 140911645 [GNAQ] and GNAS.
* 140911645 [GNAQ] activates PLCB4 group (PLCB4, PLCB1, PLCB2, PLCB3).
* PLCB4 group is linked to PRKCA/PRKCB/PRKCG via Diacylglycerol.
* GNAS activates ADCY1 group (ADCY1, ADCY2, ADCY3, ADCY5, ADCY6, ADCY7, ADCY8, ADCY9, ADCY4).
* ADCY1 group is linked to 140900691 [PKA]/140900709 [PKA] via 3',5'-Cyclic AMP.
* GRM2 group activates GNB5 group (GNB5, GNAI3, GNAI1, GNAI2, GNB1, GNG3, GNG4, GNG5, GNG7, GNG10, GNGT2, GNG2, GNG12, 140900915 [GNG12]).
* GNB5 group inhibits ADCY1 group.
* Calcium cation/Sodium cation is linked to GRIN3A group (relation type not given).
* Sodium cation is linked to GRIA1 group (relation type not given).
* L-Adrenaline/L-Noradrenaline is linked to ADRA1D/ADRA1B/ADRA1A, ADRB1/ADRB2, ADRA2A group (ADRA2A, ADRA2B, ADRA2C, 140916465 [ADRA2A]) and SLC6A2 (relation type not given).
* ADRA1D/ADRA1B/ADRA1A activates GNA11/140911645 [GNAQ].
* GNA11/140911645 [GNAQ] activates PLCB4 group.
* ADRA2A group activates GNB5 group.
* ADRB1/ADRB2 activates GNAS.
* L-Adrenaline/L-Noradrenaline is linked to SLC18A1/SLC18A2 (relation type not given).
* Sodium cation/Calcium cation is linked to GRIK1 group (relation type not given).
* L-Glutamate is linked to SLC17A8/SLC17A6 (relation type not given).
* Histamine is linked to HRH1, HRH2/140910041 [HRH2] and HRH3/HRH4/140896259 [HRH3] (relation type not given).
* HRH3/HRH4/140896259 [HRH3] activates GNB5 group.
* HRH2/140910041 [HRH2] activates GNAS.
* HRH1 activates GNA11/140911645 [GNAQ].
* Histamine is linked to SLC18A1/SLC18A2 (relation type not given).
* 4-Aminobutanoate is linked to GABBR1/GABBR2, GABRA2 group (GABRA2, GABRA4, GABRA5, GABRA6, GABRA1, GABRA3, GABRB3, GABRB1, GABRB2, GABRD, GABRG1, GABRG3, GABRG2, GABRP, GABRQ, 140917590 [GABRE], 140915359 [GABRP]) and SLC6A11/SLC6A12/SLC6A13 (relation type not given).
* GABBR1/GABBR2 activates GNB5 group.
* Glycine is linked to GLRA1/GLRA3 and SLC6A5/SLC6A9 (relation type not given).
* Cl- is linked to GLRA1/GLRA3 (relation type not given).
* 4-Aminobutanoate is linked to SLC32A1/140908790 [SLC32A] (relation type not given).
* ATP/ADP/UTP is linked to P2RY1 group (P2RY1, P2RY2, P2RY4, 140916989 [P2RY2]) (relation type not given).
* P2RY1 group activates GNA11/140911645 [GNAQ].
* Acetylcholine is linked to CHRM1/CHRM3/CHRM5, CHRM2 and CHRNA3 group (CHRNA3, CHRNA4, CHRFAM7A, CHRNB2, CHRNB4, CHRNA6, 140911863 [CHRNA7]) (relation type not given).
* CHRM2 activates GNB5 group.
* CHRM1/CHRM3/CHRM5 activates GNA11/140911645 [GNAQ].
* Glycine is linked to SLC32A1/140908790 [SLC32A] (relation type not given).
* ADP/UDP-glucose is linked to P2RY13/P2RY12 (relation type not given).
* P2RY13/P2RY12 activates GNB5 group.
* ATP is linked to P2RX2 group (P2RX2, P2RX3, P2RX4, P2RX5) (relation type not given).
* ATP is linked to ADORA1/ADORA3 (relation type not given).
* ADORA1/ADORA3 activates GNAS.
* Adenosine is linked to ADORA2A/ADORA2B (relation type not given).
* ADORA2A/ADORA2B activates GNB5 group.
* Sodium cation/Calcium cation is linked to P2RX2 group (relation type not given).
* Sodium cation/Calcium cation is linked to CHRNA3 group (relation type not given).
* CHAT is linked to SLC18A3 via Acetylcholine.
* POMC activates MC3R/MC4R.
* MC3R/MC4R activates GNAS.
* Dopamine is linked to DRD1, DRD5/140903520 [DRD5] and DRD2/DRD3/DRD4 (relation type not given).
* DRD1 activates 140911645 [GNAQ].
* DRD2/DRD3/DRD4 activates GNB5 group.
* GNB5 group inhibits ADCY5.
* DRD5/140903520 [DRD5] activates GNAL/GNAS.
* GNAL/GNAS activates ADCY5.
* ADCY5 is linked to 140900691 [PKA]/140900709 [PKA] via 3',5'-Cyclic AMP.
* Dopamine is linked to SLC18A1/SLC18A2 (relation type not given).
* AGRP inhibits MC3R/MC4R.
* POMC activates OPRD1/OPRK1/OPRM1.
* OPRD1/OPRK1/OPRM1 activates GNB5 group.
* PDYN activates OPRD1/OPRK1/OPRM1.
* TAC1 activates 140903620 [TACR1].
* 140903620 [TACR1] activates GNA11/140911645 [GNAQ].
* Serotonin is linked to HTR2A/HTR2C/HTR2B, HTR6/HTR7/140910883 [HTR7], HTR1F group (HTR1F, HTR1D, HTR1B, HTR1E, HTR1A, HTR5A) and SLC6A4/140898893 [SLC6A4] (relation type not given).
* HTR1F group activates GNB5 group.
* HTR6/HTR7/140910883 [HTR7] activates GNAS.
* HTR2A/HTR2C/HTR2B activates GNA11/140911645 [GNAQ].
* Serotonin is linked to SLC18A1/SLC18A2 (relation type not given).

Genes
* CHAT (140915326): choline O-acetyltransferase [K00623; EC 2.3.1.6]
* PRKCA (140898017): classical protein kinase C alpha type [K02677; EC 2.7.11.13]
* CHRM1 (140914321): muscarinic acetylcholine receptor M1 [K04129]
* CHRM2 (140906315): muscarinic acetylcholine receptor M2 [K04130]
* CHRM3 (140908298): muscarinic acetylcholine receptor M3 [K04131]
* CHRM5 (140913873): muscarinic acetylcholine receptor M5 [K04133]
* ADRA1A (140903552): adrenergic receptor alpha-1A [K04135]
* ADRA1B (140916509): adrenergic receptor alpha-1B [K04136]
* ADRA1D (140910867): adrenergic receptor alpha-1D [K04137]
* ADRA2A (140915034): adrenergic receptor alpha-2A [K04138]
* 140916465: adrenergic receptor alpha-2A [K04138]
* ADRA2B (140903484): adrenergic receptor alpha-2B [K04139]
* ADRA2C (140910032): adrenergic receptor alpha-2C [K04140]
* ADRB1 (140915023): adrenergic receptor beta-1 [K04141]
* ADRB2 (140915701): adrenergic receptor beta-2 [K04142]
* DRD1 (140915681): dopamine receptor D1 [K04144]
* DRD2 (140901679): dopamine receptor D2 [K04145]
* DRD3 (140896827): dopamine receptor D3 [K04146]
* DRD4 (140913818): dopamine receptor D4 [K04147]
* HRH1 (140915279): histamine receptor H1 [K04149]
* 140910041: histamine receptor H2 [K04150]
* HRH2 (140916466): histamine receptor H2 [K04150]
* 140896259: histamine receptor H3 [K04151]
* HRH3 (140896966): histamine receptor H3 [K04151]
* HRH4 (140906763): histamine receptor H3 [K04151]
* HTR1F (140895063): 5-hydroxytryptamine receptor 1 [K04153]
* HTR1D (140900402): 5-hydroxytryptamine receptor 1 [K04153]
* HTR1B (140908167): 5-hydroxytryptamine receptor 1 [K04153]
* HTR1E (140908179): 5-hydroxytryptamine receptor 1 [K04153]
* HTR1A (140912036): 5-hydroxytryptamine receptor 1 [K04153]
* HTR2A (140911368): 5-hydroxytryptamine receptor 2 [K04157]
* HTR2C (140916778): 5-hydroxytryptamine receptor 2 [K04157]
* HTR2B (140917071): 5-hydroxytryptamine receptor 2 [K04157]
* HTR5A (140907796): 5-hydroxytryptamine receptor 5 [K04161]
* HTR6 (140900159): 5-hydroxytryptamine receptor 6 [K04162]
* 140910883: 5-hydroxytryptamine receptor 7 [K04163]
* HTR7 (140914885): 5-hydroxytryptamine receptor 7 [K04163]
* MC3R (140896902): melanocortin 3 receptor [K04201]
* MC4R (140905965): melanocortin 4 receptor [K04202]
* OPRD1 (140900356): delta-type opioid receptor [K04213]
* OPRK1 (140905914): kappa-type opioid receptor [K04214]
* OPRM1 (140908274): mu-type opioid receptor [K04215]
* 140903620: tachykinin receptor 1 [K04222]
* ADORA1 (140901316): adenosine receptor A1 [K04265]
* ADORA2A (140898656): adenosine receptor A2a [K04266]
* ADORA2B (140899799): adenosine receptor A2b [K04267]
* ADORA3 (140901304): adenosine receptor A3 [K04268]
* P2RY2 (140907835): P2Y purinoceptor 2 [K04269]
* 140916989: P2Y purinoceptor 2 [K04269]
* P2RY1 (140917247): P2Y purinoceptor 1 [K04270]
* P2RY4 (140917675): P2Y purinoceptor 4 [K04271]
* P2RY12 (140917255): P2Y purinoceptor 12 [K04298]
* 140900691: cAMP-dependent protein kinase catalytic subunit alpha-like [K04345; EC 2.7.11.11]
* 140900709: cAMP-dependent protein kinase catalytic subunit alpha [K04345; EC 2.7.11.11]
* 140900915: guanine nucleotide-binding protein G(I)/G(S)/G(O) subunit gamma-12 [K04347]
* GNG12 (140916180): guanine nucleotide-binding protein G(I)/G(S)/G(O) subunit gamma-12 [K04347]
* GNB1 (140900140): guanine nucleotide-binding protein G(I)/G(S)/G(T) subunit beta-1 [K04536]
* GNB5 (140894930): guanine nucleotide-binding protein subunit beta-5 [K04539]
* GNG3 (140914417): guanine nucleotide-binding protein G(I)/G(S)/G(O) subunit gamma-3 [K04540]
* GNG4 (140909266): guanine nucleotide-binding protein G(I)/G(S)/G(O) subunit gamma-4 [K04541]
* GNG5 (140916130): guanine nucleotide-binding protein G(I)/G(S)/G(O) subunit gamma-5 [K04542]
* GNG7 (140903300): guanine nucleotide-binding protein G(I)/G(S)/G(O) subunit gamma-7 [K04543]
* GNG10 (140911794): guanine nucleotide-binding protein G(I)/G(S)/G(O) subunit gamma-10 [K04545]
* GNGT2 (140903919): guanine nucleotide-binding protein G(I)/G(S)/G(O) subunit gamma-T2 [K04549]
* GRM5 (140908843): metabotropic glutamate receptor 5 [K04604]
* GRM2 (140914520): metabotropic glutamate receptor 2 [K04605]
* GRM3 (140905398): metabotropic glutamate receptor 3 [K04606]
* GRM4 (140901284): metabotropic glutamate receptor 4 [K04607]
* GRM7 (140914108): metabotropic glutamate receptor 7 [K04609]
* GRM8 (140905270): metabotropic glutamate receptor 8 [K04610]
* GABBR1 (140898319): gamma-aminobutyric acid type B receptor [K04615]
* GABBR2 (140907162): gamma-aminobutyric acid type B receptor [K04615]
* GNAI3 (140901438): guanine nucleotide-binding protein G(i) subunit alpha [K04630]
* GNAI1 (140905381): guanine nucleotide-binding protein G(i) subunit alpha [K04630]
* GNAI2 (140914554): guanine nucleotide-binding protein G(i) subunit alpha [K04630]
* GNAS (140896985): guanine nucleotide-binding protein G(s) subunit alpha [K04632]
* GNAL (140906845): guanine nucleotide-binding protein G(olf) subunit alpha [K04633]
* 140911645: guanine nucleotide-binding protein G(q) subunit alpha [K04634]
* GNA11 (140903378): guanine nucleotide-binding protein subunit alpha-11 [K04635]
* CHRNA3 (140917938): nicotinic acetylcholine receptor alpha-3 [K04805]
* CHRNA4 (140896921): nicotinic acetylcholine receptor alpha-4 [K04806]
* CHRNA6 (140912154): nicotinic acetylcholine receptor alpha-6 [K04808]
* CHRFAM7A (140894887): nicotinic acetylcholine receptor alpha-7 [K04809]
* 140911863: nicotinic acetylcholine receptor alpha-7 [K04809]
* CHRNB2 (140902622): nicotinic acetylcholine receptor beta-2 [K04813]
* CHRNB4 (140917937): nicotinic acetylcholine receptor beta-4 [K04815]
* SLC6A2 (140896205): solute carrier family 6 (neurotransmitter transporter, noradrenalin) member 2 [K05035]
* 140898893: solute carrier family 6 (neurotransmitter transporter, serotonin) member 4 [K05037]
* SLC6A4 (140899724): solute carrier family 6 (neurotransmitter transporter, serotonin) member 4 [K05037]
* SLC6A5 (140913845): solute carrier family 6 (neurotransmitter transporter, glycine) member 5/9 [K05038]
* SLC6A9 (140916377): solute carrier family 6 (neurotransmitter transporter, glycine) member 5/9 [K05038]
* SLC6A11 (140914461): solute carrier family 6 (neurotransmitter transporter, GABA) member 11 [K05044]
* SLC6A12 (140901698): solute carrier family 6 (neurotransmitter transporter, betaine/GABA) member 12 [K05045]
* SLC6A13 (140901672): solute carrier family 6 (neurotransmitter transporter, GABA) member 13 [K05046]
* GABRA2 (140910003): gamma-aminobutyric acid receptor subunit alpha [K05175]
* GABRA4 (140910649): gamma-aminobutyric acid receptor subunit alpha [K05175]
* GABRA5 (140914674): gamma-aminobutyric acid receptor subunit alpha [K05175]
* GABRA6 (140915725): gamma-aminobutyric acid receptor subunit alpha [K05175]
* GABRA1 (140915726): gamma-aminobutyric acid receptor subunit alpha [K05175]
* GABRA3 (140917589): gamma-aminobutyric acid receptor subunit alpha [K05175]
* GABRB3 (140905074): gamma-aminobutyric acid receptor subunit beta [K05181]
* GABRB1 (140910648): gamma-aminobutyric acid receptor subunit beta [K05181]
* GABRB2 (140915724): gamma-aminobutyric acid receptor subunit beta [K05181]
* GABRD (140900046): gamma-aminobutyric acid receptor subunit delta [K05184]
* 140917590: gamma-aminobutyric acid receptor subunit epsilon [K05185]
* GABRG1 (140910004): gamma-aminobutyric acid receptor subunit gamma [K05186]
* GABRG3 (140914679): gamma-aminobutyric acid receptor subunit gamma [K05186]
* GABRG2 (140915727): gamma-aminobutyric acid receptor subunit gamma [K05186]
* 140915359: gamma-aminobutyric acid receptor subunit pi [K05189]
* GABRP (140916518): gamma-aminobutyric acid receptor subunit pi [K05189]
* GABRQ (140916937): gamma-aminobutyric acid receptor subunit theta [K05192]
* GLRA1 (140916476): glycine receptor alpha-1 [K05193]
* GLRA3 (140909984): glycine receptor alpha-3 [K05195]
* GRIA1 (140915532): glutamate receptor 1 [K05197]
* GRIA2 (140910480): glutamate receptor 2 [K05198]
* GRIA3 (140917771): glutamate receptor 3 [K05199]
* GRIA4 (140909371): glutamate receptor 4 [K05200]
* GRIK1 (140918358): glutamate receptor, ionotropic kainate 1 [K05201]
* GRIK2 (140908888): glutamate receptor, ionotropic kainate 2 [K05202]
* GRIK3 (140900389): glutamate receptor, ionotropic kainate 3 [K05203]
* GRIK4 (140901772): glutamate receptor, ionotropic kainate 4 [K05204]
* GRIN1 (140899428): glutamate receptor ionotropic, NMDA 1 [K05208]
* GRIN2A (140918344): glutamate receptor ionotropic, NMDA 2A [K05209]
* GRIN2C (140897746): glutamate receptor ionotropic, NMDA 2C [K05211]
* GRIN2D (140902181): glutamate receptor ionotropic, NMDA 2D [K05212]
* GRIN3A (140911814): glutamate receptor ionotropic, NMDA 3A [K05213]
* GRIN3B (140903358): glutamate receptor ionotropic, NMDA 3B [K05214]
* P2RX2 (140898862): P2X purinoceptor 2 [K05216]
* P2RX3 (140912429): P2X purinoceptor 3 [K05217]
* P2RX4 (140898582): P2X purinoceptor 4 [K05218]
* P2RX5 (140899731): P2X purinoceptor 5 [K05219]
* POMC (140908097): proopiomelanocortin [K05228]
* AGRP (140896514): agouti related protein [K05231]
* TAC1 (140906057): tachykinin 1 [K05239]
* TAC3 (140900738): tachykinin 3 [K05240]
* SLC1A2 (140912834): solute carrier family 1 (glial high affinity glutamate transporter), member 2 [K05613]
* SLC1A3 (140911212): solute carrier family 1 (glial high affinity glutamate transporter), member 3 [K05614]
* 140903081: solute carrier family 1 (high affinity glutamate/aspartate transporter), member 6 [K05617]
* 140903308: solute carrier family 1 (glutamate transporter), member 7 [K05618]
* SLC1A7 (140916272): solute carrier family 1 (glutamate transporter), member 7 [K05618]
* 140903520: dopamine receptor D5 [K05840]
* DRD5 (140910022): dopamine receptor D5 [K05840]
* PLCB4 (140909702): phosphatidylinositol phospholipase C, beta [K05858; EC 3.1.4.11]
* PLCB1 (140909704): phosphatidylinositol phospholipase C, beta [K05858; EC 3.1.4.11]
* PLCB2 (140913090): phosphatidylinositol phospholipase C, beta [K05858; EC 3.1.4.11]
* PLCB3 (140914291): phosphatidylinositol phospholipase C, beta [K05858; EC 3.1.4.11]
* GNG2 (140913530): guanine nucleotide-binding protein G(I)/G(S)/G(O) subunit gamma-2 [K07826]
* ADCY1 (140907253): adenylate cyclase 1 [K08041; EC 4.6.1.1]
* ADCY2 (140907131): adenylate cyclase 2 [K08042; EC 4.6.1.1]
* ADCY3 (140908457): adenylate cyclase 3 [K08043; EC 4.6.1.1]
* ADCY4 (140896648): adenylate cyclase 4 [K08044; EC 4.6.1.1]
* ADCY5 (140895448): adenylate cyclase 5 [K08045; EC 4.6.1.1]
* ADCY6 (140900682): adenylate cyclase 6 [K08046; EC 4.6.1.1]
* ADCY7 (140896225): adenylate cyclase 7 [K08047; EC 4.6.1.1]
* ADCY8 (140906353): adenylate cyclase 8 [K08048; EC 4.6.1.1]
* ADCY9 (140918424): adenylate cyclase 9 [K08049; EC 4.6.1.1]
* SLC18A1 (140903572): MFS transporter, DHA1 family, solute carrier family 18 (vesicular amine transporter), member A1/2 [K08155]
* SLC18A2 (140915008): MFS transporter, DHA1 family, solute carrier family 18 (vesicular amine transporter), member A1/2 [K08155]
* P2RY13 (140917254): P2Y purinoceptor 13 [K08388]
* SLC17A8 (140906638): MFS transporter, ACS family, solute carrier family 17 (sodium-dependent inorganic phosphate cotransporter), member 6/7/8 [K12302]
* SLC17A6 (140912783): MFS transporter, ACS family, solute carrier family 17 (sodium-dependent inorganic phosphate cotransporter), member 6/7/8 [K12302]
* SLC18A3 (140915325): MFS transporter, DHA1 family, solute carrier family 18 (vesicular acetylcholine transporter), member A3 [K14636]
* SLC32A1 (140896929): solute carrier family 32 (vesicular inhibitory amino acid transporter) [K15015]
* 140908790: solute carrier family 32 (vesicular inhibitory amino acid transporter) [K15015]
* PDYN (140896880): proenkephalin B (prodynorphin) [K15840]
* PRKCB (140918052): classical protein kinase C beta type [K19662; EC 2.7.11.13]
* PRKCG (140902188): classical protein kinase C gamma type [K19663; EC 2.7.11.13]
